MapMan bin: Phytohormone action > signalling peptides > NCRP (non-cysteine-rich-peptide) category > PSY-peptide activity
Species: Solanum lycopersicum
Database: MapMan bin assignment (MapMan store resource 539)
Identifier: 11.10.1.13
Parent bin: Phytohormone action > signalling peptides > NCRP (non-cysteine-rich-peptide) category
Child terms with annotated genes: Phytohormone action > signalling peptides > NCRP (non-cysteine-rich-peptide) category > PSY-peptide activity > PSY precursor polypeptide (8)

Phytohormone action > signalling peptides > NCRP (non-cysteine-rich-peptide) category > PSY-peptide activity > PSY precursor polypeptide (8):
- LOC101263194 (uncharacterized LOC101263194)
- Solyc03g115950
- Solyc07g150120
- Solyc06g052020
- Solyc12g062690
- Solyc08g082780
- Solyc06g082020
- Solyc03g098750
